A KEGG organism pathway
Organism: Marnyiella aurantia (Prokaryotes > Bacteria > Bacteroidota > Marnyiella)
Derived from the reference map by orthology, which does not show that the pathway is active here.
Only part of this genome's gene assignments is listed here.

[Interactions and regulation (reference wiring, genes placed by orthology)]
  Cobamide coenzyme binds meaB.

[Genes]
  meaB (H1R16_08405): GTPase [K07588; EC 3.6.5.-]

Name of this pathway: Cobalamin transport and metabolism - Marnyiella aurantia
KEGG pathway cbau04980
Class: Organismal Systems > Digestive system
